Organism: Rhodotorula diobovata. Proteins placed by automatic annotation (unreviewed entries).

Sub-pathway: L-histidine from 5-phospho-alpha-D-ribose 1-diphosphate
Step 1 of 9: ATP phosphoribosyltransferase (EC 2.4.2.17). Genes: DMC30DRAFT_374294 (A0A5C5G203)
  1-(5-phospho-beta-D-ribosyl)-ATP + diphosphate = 5-phospho-alpha-D-ribose 1-diphosphate + ATP [RHEA:18473]
Step 3 of 9: phosphoribosyl-AMP cyclohydrolase (EC 3.5.4.19); phosphoribosyl-ATP diphosphatase (EC 3.6.1.31). Genes: DMC30DRAFT_231901 (A0A5C5FX42)
  1-(5-phospho-beta-D-ribosyl)-5'-AMP + H2O = 1-(5-phospho-beta-D-ribosyl)-5-[(5-phospho-beta-D-ribosylamino)methylideneamino]imidazole-4-carboxamide [RHEA:20049]
  1-(5-phospho-beta-D-ribosyl)-ATP + H2O = 1-(5-phospho-beta-D-ribosyl)-5'-AMP + diphosphate + H(+) [RHEA:22828]
Step 4 of 9: 1-(5-phosphoribosyl)-5-[(5-phosphoribosylamino)methylideneamino]imidazole-4-carboxamide isomerase (EC 5.3.1.16). Genes: DMC30DRAFT_232837 (A0A5C5FX53)
  1-(5-phospho-beta-D-ribosyl)-5-[(5-phospho-beta-D-ribosylamino)methylideneamino]imidazole-4-carboxamide = 5-[(5-phospho-1-deoxy-D-ribulos-1-ylimino)methylamino]-1-(5-phospho-beta-D-ribosyl)imidazole-4-carboxamide [RHEA:15469]
Step 5 of 9: imidazole glycerol-phosphate synthase (EC 4.3.2.10); glutaminase (EC 3.5.1.2). Genes: DMC30DRAFT_402930 (A0A5C5FNT7)
  5-[(5-phospho-1-deoxy-D-ribulos-1-ylimino)methylamino]-1-(5-phospho-beta-D-ribosyl)imidazole-4-carboxamide + L-glutamine = D-erythro-1-(imidazol-4-yl)glycerol 3-phosphate + 5-amino-1-(5-phospho-beta-D-ribosyl)imidazole-4-carboxamide + L-glutamate + H(+) [RHEA:24793]
  L-glutamine + H2O = L-glutamate + NH4(+) [RHEA:15889]
Step 6 of 9: imidazoleglycerol-phosphate dehydratase (EC 4.2.1.19). Genes: DMC30DRAFT_415979 (A0A5C5FX96)
  D-erythro-1-(imidazol-4-yl)glycerol 3-phosphate = 3-(imidazol-4-yl)-2-oxopropyl phosphate + H2O [RHEA:11040]
Step 8 of 9: histidinol-phosphatase (EC 3.1.3.15). Genes: DMC30DRAFT_362208 (A0A5C5G114)
  L-histidinol phosphate + H2O = L-histidinol + phosphate [RHEA:14465]
Step 9 of 9: histidinol dehydrogenase (EC 1.1.1.23). Genes: DMC30DRAFT_416581 (A0A5C5FXT5)
  L-histidinol + 2 NAD(+) + H2O = L-histidine + 2 NADH + 3 H(+) [RHEA:20641]

Pathway: L-histidine biosynthesis (amino-acid biosynthesis) in Rhodotorula diobovata.
